One subsystem of EMBL GEMs Pedosphaera parvula Ellin514, a genome-scale metabolic model of Pedosphaera parvula Ellin514: 3 reactions and 1 gene.
The model file names no subsystems; reactions are grouped by the subsystem or pathway that their identifiers have in BiGG, VMH, KEGG or MetaCyc, so a group may be only a fragment of its pathway.

1. Decaprenyl synthase, EC 2.5.1.91
   Farnesyl diphosphate + 7 Isopentenyl diphosphate -> 7 Diphosphate + All trans Decaprenyl diphosphate  (cytosol)
   Genes: WP_007418595.1

2. Undecaprenyl-diphosphate synthase
   Isopentenyl diphosphate + All trans Decaprenyl diphosphate -> Diphosphate + Undecaprenyl diphosphate  (cytosol)
   Genes: WP_007418595.1

3. 2C-methyl-D-erythritol 2,4 cyclodiphosphate dehydratase
   2-C-methyl-D-erythritol 2,4-cyclodiphosphate + H+ -> 1-hydroxy-2-methyl-2-(E)-butenyl 4-diphosphate + H2O  (cytosol)

Subsystem: Polyprenyl Metabolism